Hydrogen sulfide biosynthesis in Sodalis glossinidius str. 'morsitans'

Class: Sulfur metabolism. Proteins placed by automatic annotation (unreviewed entries).

Sub-pathway: sulfite from sulfate
Step 2 of 3: adenylyl-sulfate kinase (EC 2.7.1.25). Genes: cysC (SG0523, Q2NVM7)
  adenosine 5'-phosphosulfate + ATP = 3'-phosphoadenylyl sulfate + ADP + H(+) [RHEA:24152]
